Organism: Pardalotus punctatus. Proteins placed by automatic annotation (unreviewed entries).

Sub-pathway: D-glyceraldehyde 3-phosphate and acetaldehyde from 2-deoxy-alpha-D-ribose 1-phosphate
Step 2 of 2: deoxyribose-phosphate aldolase (EC 4.1.2.4). Genes: Dera (PARPUN_R06976, A0A7L3ILY9)
  2-deoxy-D-ribose 5-phosphate = D-glyceraldehyde 3-phosphate + acetaldehyde [RHEA:12821]

Pathway: 2-deoxy-D-ribose 1-phosphate degradation (carbohydrate degradation) in Pardalotus punctatus.
